D-erythroascorbate biosynthesis in Heterobasidion irregulare TC 32-1

Class: Cofactor biosynthesis. Proteins placed by automatic annotation (unreviewed entries).

Sub-pathway: dehydro-D-arabinono-1,4-lactone from D-arabinose
Step 2 of 2: D-arabinono-1,4-lactone oxidase (EC 1.1.3.37). Genes: HETIRDRAFT_63784 (W4K1P5)
  D-arabinono-1,4-lactone + O2 = dehydro-D-arabinono-1,4-lactone + H2O2 + H(+) [RHEA:23756]

Not placed at a step:
Other members. Genes: HETIRDRAFT_174060 (W4JWR0)
